AMP biosynthesis via de novo pathway in Aeromonas sobria

Class: Purine metabolism. Proteins placed by automatic annotation (unreviewed entries).

Sub-pathway: AMP from IMP
Step 1 of 2: adenylosuccinate synthase (EC 6.3.4.4). Genes: purA (CJP16_15380, A0A1S2CPA9)
  IMP + L-aspartate + GTP = N(6)-(1,2-dicarboxyethyl)-AMP + GDP + phosphate + 2 H(+) [RHEA:15753]
Step 2 of 2: adenylosuccinate lyase (EC 4.3.2.2). Genes: CJP16_05975 (A0A2N3J505)
  (2S)-2-[5-amino-1-(5-phospho-beta-D-ribosyl)imidazole-4-carboxamido]succinate = 5-amino-1-(5-phospho-beta-D-ribosyl)imidazole-4-carboxamide + fumarate [RHEA:23920]
  N(6)-(1,2-dicarboxyethyl)-AMP = fumarate + AMP [RHEA:16853]
